Organism: Pogonomyrmex barbatus. Proteins placed by automatic annotation (unreviewed entries).

Sub-pathway: D-glyceraldehyde 3-phosphate and acetaldehyde from 2-deoxy-alpha-D-ribose 1-phosphate
Step 2 of 2: deoxyribose-phosphate aldolase (EC 4.1.2.4). Genes: LOC105425204 (A0A6I9WQQ0)
  2-deoxy-D-ribose 5-phosphate = D-glyceraldehyde 3-phosphate + acetaldehyde [RHEA:12821]

Pathway: 2-deoxy-D-ribose 1-phosphate degradation (carbohydrate degradation) in Pogonomyrmex barbatus.
